# CADPS
Organism: Homo sapiens
Evidence: text mining, prediction, high-throughput screens or automatic expansion of pathway diagrams; not curated as such by hand
Identifier: Q9ULU8
Protein name: Calcium-dependent secretion activator 1

Text-mined or predicted regulation:
1. Transcription factors without a cited paper, each regulates transcription of CADPS: AHR, ARNT, ETV6, LEF1, MAFB, MAFK, MEF2B, NCOA1, NCOA2, NCOA3, NFKB1, NME2, PDX1, POU4F2, RELB, SMAD3, SOX2, XBP1, ZNF143, ZNF92 [ReMap, DoRothEA confidence D]; CEBPA, ESR1, FOXA1, GATA3, HNF4A, PRDM14, STAT1, TFAP2C [PAZAR, DoRothEA confidence D]; CTCF, MITF [PAZAR, ReMap, DoRothEA confidence B]; NANOG, POU5F1 [HOCOMOCO, ReMap, DoRothEA confidence C]; REST [ENCODE-proximal, HOCOMOCO, JASPAR, ReMap, DoRothEA confidence C]